Predicted complex CCNB1-CCNB2-CCND2-CDK1 and others
Organism: Homo sapiens
Complex Portal accession: CPX-15730

Components:
1. CCNB2 (G2/mitotic-specific cyclin-B2, UniProt O95067)
2. CDK1 (Cyclin-dependent kinase 1, UniProt P06493)
3. CCNB1 (G2/mitotic-specific cyclin-B1, UniProt P14635)
4. CCND2 (G1/S-specific cyclin-D2, UniProt P30279)
5. CDKN1B (Cyclin-dependent kinase inhibitor 1B, UniProt P46527)
6. PKMYT1 (Membrane-associated tyrosine- and threonine-specific cdc2-inhibitory kinase, UniProt Q99640)

hu.MAP: huMAP3_00736.1
Evidence: machine learning method evidence used in automatic assertion (ECO:0008004)